Target: ZNG1E
Organism: Homo sapiens
Evidence: text mining, prediction, high-throughput screens or automatic expansion of pathway diagrams; not curated as such by hand
Identifier: Q5RIA9
Protein name: Zinc-regulated GTPase metalloprotein activator 1E

Text-mined or predicted regulation:
Transcription factors without a cited paper, each regulates transcription of ZNG1E: ESR1, FOXA1, FOXP1, GATA3, TFAP2C [PAZAR, DoRothEA confidence D]